# Sesquiterpenoid and triterpenoid biosynthesis - Metabacillus endolithicus
KEGG pathway menl00909
Organism: Metabacillus endolithicus (Prokaryotes > Bacteria > Bacilli > Metabacillus)
Projected from a reference pathway through KEGG orthologs, so not all of it need apply to this organism.
Class: Metabolism > Metabolism of terpenoids and polyketides

Reactions:
- trans,trans-Farnesyl diphosphate => Presqualene diphosphate. 2 trans,trans-Farnesyl diphosphate <=> Diphosphate + Presqualene diphosphate (R00702, EC 2.5.1.21). Catalysed by farnesyl-diphosphate farnesyltransferase: MVE64_02010.
- Presqualene diphosphate => Squalene. Presqualene diphosphate + NADPH + H+ <=> Diphosphate + Squalene + NADP+ (R02872, EC 2.5.1.21). Catalysed by farnesyl-diphosphate farnesyltransferase: MVE64_02010.
